LPS lipid A biosynthesis in Anaerovibrio slackiae

Class: Bacterial outer membrane biogenesis. Proteins placed by automatic annotation (unreviewed entries).

Member: UDP-N-acetylglucosamine diphosphorylase (EC 2.7.7.23); glucosamine-1-phosphate N-acetyltransferase (EC 2.3.1.157). Genes: glmU (FYJ84_11340, A0A6I2UJ22)
  N-acetyl-alpha-D-glucosamine 1-phosphate + UTP + H(+) = UDP-N-acetyl-alpha-D-glucosamine + diphosphate [RHEA:13509]
  alpha-D-glucosamine 1-phosphate + acetyl-CoA = N-acetyl-alpha-D-glucosamine 1-phosphate + CoA + H(+) [RHEA:13725]
Member: UDP-3-O-(3-hydroxymyristoyl)glucosamine N-acyltransferase (EC 2.3.1.191). Genes: lpxD (FYJ84_03480, A0A6I2U966)
  a UDP-3-O-[(3R)-3-hydroxyacyl]-alpha-D-glucosamine + a (3R)-hydroxyacyl-[ACP] = a UDP-2-N,3-O-bis[(3R)-3-hydroxyacyl]-alpha-D-glucosamine + holo-[ACP] + H(+) [RHEA:53836]
